MapMan bin: Protein homeostasis > ubiquitin-proteasome system > ubiquitin-fold protein deconjugation > ubiquitin deconjugation > OTU deubiquitinase activities > deubiquitinase (OTU3-4)
Species: Tarenaya hassleriana
Database: MapMan bin assignment (PLAZA 5.0)
Identifier: 19.2.3.1.2.3
Parent bin: Protein homeostasis > ubiquitin-proteasome system > ubiquitin-fold protein deconjugation > ubiquitin deconjugation > OTU deubiquitinase activities

Genes assigned to this bin (2):
- THA.LOC104819271
- THA.LOC104805753
